MapMan bin: RNA biosynthesis > transcriptional regulation > transcription factor (C2H2-ZF)
Species: Spirodela polyrhiza
Database: MapMan bin assignment (MapMan store resource 545)
Identifier: 15.5.15
Parent bin: RNA biosynthesis > transcriptional regulation

Genes assigned to this bin (68):
- spipo0g0081200
- spipo0g0099200
- spipo0g0105100
- spipo0g0105400
- spipo0g0126700
- spipo0g0146500
- spipo0g0181800
- spipo0g0187900
- spipo10g0047700
- spipo11g0000400
- spipo11g0034800
- spipo11g0057400
- spipo11g0058400
- spipo12g0024000
- spipo12g0053800
- spipo13g0019100
- spipo13g0023100
- spipo13g0039700
- spipo14g0012000
- spipo14g0024700
- spipo15g0012800
- spipo15g0036000
- spipo15g0040900
- spipo15g0044100
- spipo16g0004700
- spipo16g0013000
- spipo16g0027200
- spipo17g0021500
- spipo17g0021700
- spipo17g0022400
- spipo17g0036700
- spipo18g0036300
- spipo19g0026200
- spipo19g0034100
- spipo1g0051000
- spipo1g0056700
- spipo1g0063600
- spipo1g0076200
- spipo1g0082100
- spipo1g0085600
- spipo1g0124600
- spipo1g0125800
- spipo22g0039600
- spipo22g0043500
- spipo23g0024200
- spipo23g0024500
- spipo23g0035700
- spipo24g0004400
- spipo24g0006700
- spipo24g0007600
- spipo24g0023400
- spipo28g0003800
- spipo29g0021500
- spipo29g0029400
- spipo2g0093900
- spipo2g0097600
- spipo2g0101500
- spipo3g0038900
- spipo3g0106400
- spipo4g0059900
- spipo4g0116000
- spipo5g0039100
- spipo5g0044400
- spipo6g0030600
- spipo6g0070100
- spipo6g0073900
- spipo7g0043700
- spipo8g0010600
